Pathway: Bacterial invasion of epithelial cells - Coccomyxa subellipsoidea
KEGG pathway csl05100
Organism: Coccomyxa subellipsoidea (Eukaryotes > Plants > Green algae > Trebouxiophyceae)
Projected from a reference pathway through KEGG orthologs, so not all of it need apply to this organism.
Class: Human Diseases > Infectious disease: bacterial

Many pathogenic bacteria can invade phagocytic and non-phagocytic cells and colonize them intracellularly, then become disseminated to other cells. Invasive bacteria induce their own uptake by non-phagocytic host cells (e.g. epithelial cells) using two mechanisms referred to as zipper model and trigger model. Listeria, Staphylococcus, Streptococcus, and Yersinia are examples of bacteria that enter using the zipper model. These bacteria express proteins on their surfaces that interact with cellular receptors, initiating signalling cascades that result in close apposition of the cellular membrane around the entering bacteria. Shigella and Salmonella are the examples of bacteria entering cells using the trigger model. These bacteria use type III secretion systems to inject protein effectors that interact with the actin cytoskeleton.

## Genes
COCSUDRAFT_12008: putative actin related protein 2 [K17260]
COCSUDRAFT_45933: actin-related protein 3 [K18584]
COCSUDRAFT_39324: WD40 repeat-like protein [K05757]
COCSUDRAFT_83537: hypothetical protein [K05755]
COCSUDRAFT_52408: clathrin heavy chain [K04646]
